L-isoleucine biosynthesis in Croceibacter atlanticus HTCC2559

Class: Amino-acid biosynthesis. Proteins placed by automatic annotation (unreviewed entries).

Sub-pathway: L-isoleucine from 2-oxobutanoate
Step 4 of 4: branched-chain-amino-acid transaminase (EC 2.6.1.42). Genes: CA2559_07060 (A3U8D4)
  L-leucine + 2-oxoglutarate = 4-methyl-2-oxopentanoate + L-glutamate [RHEA:18321]
  L-isoleucine + 2-oxoglutarate = (S)-3-methyl-2-oxopentanoate + L-glutamate [RHEA:24801]
  L-valine + 2-oxoglutarate = 3-methyl-2-oxobutanoate + L-glutamate [RHEA:24813]
Step 4 of 4: branched-chain-amino-acid transaminase (EC 2.6.1.42). Genes: CA2559_05235 (A3U7B9)
  L-leucine + 2-oxoglutarate = 4-methyl-2-oxopentanoate + L-glutamate [RHEA:18321]
  L-valine + 2-oxoglutarate = 3-methyl-2-oxobutanoate + L-glutamate [RHEA:24813]
  L-isoleucine + 2-oxoglutarate = (S)-3-methyl-2-oxopentanoate + L-glutamate [RHEA:24801]
